Organism: Solanum tuberosum
Source: MapMan bin assignment (Mercator4 v7, UniTato)

4 (2):
Soltu.DM.12G007340, Soltu.DM.04G028250

3 (12):
Soltu.DM.08G003700, Soltu.DM.04G031810, Soltu.DM.08G022220, Soltu.DM.04G031790, Soltu.DM.06G018860, Sotub09g013970, Soltu.DM.12G009920, Soltu.DM.04G031800, Sotub09g017320, PGSC0003DMG400004960, Soltu.DM.09G016050, Soltu.DM.09G014520

Chloroplast-to-nucleus factor *(GUN1) (1):
Soltu.DM.06G000230

Inositol-polyphosphate 1-phosphatase *(SAL1) (1):
Soltu.DM.05G027210

MapMan bin: Multi-process regulation > retrograde signalling
Identifier: 27.15
Parent bin: Multi-process regulation
Child terms with annotated genes: 27 > 15 > 4 (2); 27 > 15 > 3 (12); Multi-process regulation > retrograde signalling > chloroplast-to-nucleus signalling factor *(GUN1) (1); Multi-process regulation > retrograde signalling > inositol-polyphosphate 1-phosphatase *(SAL1) (1)
